Ligand: nptx2
Organism: Xenopus tropicalis

Receptors in cell-cell communication lists:
- nptxr: listed by ConnectomeDB2025; inferred from the human pair; PMID 30833544, 9261167